MapMan bin: Solute transport > carrier-mediated transport > IT superfamily > proton:sodium cation antiporter (NHD)
Species: Lotus japonicus
Database: MapMan bin assignment (MapMan store resource 543)
Identifier: 24.2.7.3
Parent bin: Solute transport > carrier-mediated transport > IT superfamily

Genes assigned to this bin (1):
- lotjagi5g1v0327900
